Lipoate biosynthesis in Cytophaga hutchinsonii ATCC 33406

Genome GCF_000014145.1 (Bacteroidota); 2 of 3 orthologous groups present.

- LipA, Lipoate synthase (COG0320; EC 2.8.1.8): CHU_RS15535 (WP_011586539.1, 290 aa)
  [[Fe-S] cluster scaffold protein carrying a second [4Fe-4S](2+) cluster] + N(6)-octanoyl-L-lysyl-[protein] + 2 oxidized [2Fe-2S]-[ferredoxin] + 2 S-adenosyl-L-methionine + 4 H(+) = [[Fe-S] cluster scaffold protein] + N(6)-[(R)-dihydrolipoyl]-L-lysyl-[protein] + 4 Fe(3+) + 2 hydrogen sulfide + 2 5'-deoxyadenosine + 2 L-methionine + 2 reduced [2Fe-2S]-[ferredoxin]
- LipB, Lipoate-protein ligase B (COG0321; EC 2.3.1.181): CHU_RS02320 (WP_011583870.1, 244 aa)
  octanoyl-[ACP] + L-lysyl-[protein] = N(6)-octanoyl-L-lysyl-[protein] + holo-[ACP] + H(+)
Not found in this genome: LplA (COG0095)
